Ighv1-52
Organism: Mus musculus (translated from human by orthology)
Identifier: A0A0A6YXC3

Regulation collected from pathway and interaction resources:
- Arid3a (AT-rich interactive domain-containing protein 3A) acts on Ighv1-52 [SPIKE; PMID 12193717]
- Foxp3 (Forkhead box protein P3) regulates transcription of Ighv1-52 [HTRIdb; PMID 20554955]
- Transcription factors without a cited paper, each regulates transcription of Ighv1-52: Arid3a [TFe, DoRothEA confidence A]